L-proline biosynthesis in Spirosoma agri

Class: Amino-acid biosynthesis. Proteins placed by automatic annotation (unreviewed entries).

Sub-pathway: L-glutamate 5-semialdehyde from L-glutamate
Step 2 of 2: glutamate-5-semialdehyde dehydrogenase (EC 1.2.1.41). Genes: proA (GK091_06670, A0A6M0IE53)
  L-glutamate 5-semialdehyde + phosphate + NADP(+) = L-glutamyl 5-phosphate + NADPH + H(+) [RHEA:19541]

Sub-pathway: L-proline from L-glutamate 5-semialdehyde
Step 1 of 1: pyrroline-5-carboxylate reductase (EC 1.5.1.2). Genes: proC (GK091_00725, A0A6M0IB59)
  L-proline + NAD(+) = (S)-1-pyrroline-5-carboxylate + NADH + 2 H(+) [RHEA:14105]
  L-proline + NADP(+) = (S)-1-pyrroline-5-carboxylate + NADPH + 2 H(+) [RHEA:14109]

Not placed at a step:
Other members. Genes: rocD (GK091_02300, A0A6M0IBS7)
